# Vesicle trafficking > endocytic trafficking > ESCRT-mediated sorting > VPS4-VTA1 ESCRT-disassembly complex > regulatory component VTA1

Organism: Lactuca sativa
Source: MapMan bin assignment (PLAZA 5.0)

Genes assigned to this bin (1):
- Lsat_1_v5_gn_9_90720

Identifier: 22.4.1.4.2
Parent bin: Vesicle trafficking > endocytic trafficking > ESCRT-mediated sorting > VPS4-VTA1 ESCRT-disassembly complex
